Basal transcription factors - Thermococcus profundus
KEGG pathway tprf03022
Organism: Thermococcus profundus (Prokaryotes > Archaea > Methanobacteriota > Thermococcus)
Derived from the reference map by orthology, which does not show that the pathway is active here.
Class: Genetic Information Processing > Transcription

[Genes]
tfb (A3L09_09845): transcription initiation factor IIB [K03124]
tfb (A3L09_04215): transcription initiation factor IIB [K03124]
A3L09_09965: TATA-box-binding protein [K03120]
A3L09_01590: transcription factor [K03136]
A3L09_08690: DNA repair helicase [K10844; EC 5.6.2.3]
